# Propanoate metabolism - Tropicibacter oceani
KEGG pathway try00640
Organism: Tropicibacter oceani (Prokaryotes > Bacteria > Alphaproteobacteria > Tropicibacter)
Genes are placed on KEGG's reference pathway by orthology. The organism may not use every step.
Class: Metabolism > Carbohydrate metabolism

Propanoyl-CoA metabolism, propanoyl-CoA => succinyl-CoA (module M00741, complete in this genome)
1) Propanoyl-CoA => (S)-Methylmalonyl-CoA. ATP + Propanoyl-CoA + HCO3- <=> ADP + Orthophosphate + (S)-Methylmalonyl-CoA (R01859, EC 6.4.1.3). Catalysed by propionyl-CoA carboxylase alpha subunit: QF118_09775; propionyl-CoA carboxylase beta subunit: QF118_09750.
2) (S)-Methylmalonyl-CoA <=> (R)-Methylmalonyl-CoA. (R)-Methylmalonyl-CoA <=> (S)-Methylmalonyl-CoA (R02765, EC 5.1.99.1). Catalysed by methylmalonyl-CoA/ethylmalonyl-CoA epimerase: mce (QF118_06165).
3) (R)-Methylmalonyl-CoA <=> Succinyl-CoA (R00833, EC 5.4.99.2). Catalysed by methylmalonyl-CoA mutase: scpA (QF118_09795).

Further reactions
- Propenoyl-CoA <=> 3-Hydroxypropionyl-CoA. 3-Hydroxypropionyl-CoA <=> Propenoyl-CoA + H2O (R03045, EC 4.2.1.17). Catalysed by 3-hydroxyacyl-CoA dehydrogenase / enoyl-CoA hydratase / 3-hydroxybutyryl-CoA epimerase: QF118_08940.
- 3-Oxopropanoate => Acetyl-CoA. 3-Oxopropanoate + CoA + NAD+ <=> Acetyl-CoA + CO2 + NADH + H+ (R00705, EC 1.2.1.18, 1.2.1.27). Catalysed by malonate-semialdehyde dehydrogenase (acetylating) / methylmalonate-semialdehyde dehydrogenase: QF118_13905.
- 3-Oxopropanoate => Acetyl-CoA. 3-Oxopropanoate + CoA + NADP+ <=> Acetyl-CoA + CO2 + NADPH + H+ (R00706, EC 1.2.1.18). Catalysed by malonate-semialdehyde dehydrogenase (acetylating) / methylmalonate-semialdehyde dehydrogenase: QF118_13905.
- Oxaloacetate + Propanoyl-CoA <=> 2-Methylcitrate. 2-Methylcitrate + CoA <=> Propanoyl-CoA + Oxaloacetate + H2O (R00931, EC 2.3.3.5). Catalysed by 2-methylcitrate synthase: QF118_02525.
- (Z)-But-2-ene-1,2,3-tricarboxylate <=> (2S,3R)-3-Hydroxybutane-1,2,3-tricarboxylate. (2S,3R)-3-Hydroxybutane-1,2,3-tricarboxylate <=> (Z)-But-2-ene-1,2,3-tricarboxylate + H2O (R04425, EC 4.2.1.99). Catalysed by aconitate hydratase A / 2-methylisocitrate dehydratase: acnA (QF118_15165).
- Propanoyl-CoA <=> Propionyladenylate. Propionyladenylate + CoA <=> AMP + Propanoyl-CoA (R00926, EC 6.2.1.1, 6.2.1.17). Catalysed by acetyl-CoA synthetase: acs (QF118_10555), QF118_11380, acs (QF118_18055), acsA (QF118_19415); propionyl-CoA synthetase: prpE (QF118_08150).
- Propionyladenylate <=> Propanoate. ATP + Propanoate <=> Diphosphate + Propionyladenylate (R01354, EC 6.2.1.1, 6.2.1.17). Catalysed by acetyl-CoA synthetase: acs, QF118_11380, acsA; propionyl-CoA synthetase: prpE.
- Propanoyl phosphate <=> Propanoyl-CoA. Propanoyl-CoA + Orthophosphate <=> Propanoyl phosphate + CoA (R00921, EC 2.3.1.8). Catalysed by phosphate acetyltransferase: QF118_02540.
- Enzyme N6-(dihydrolipoyl)lysine => Enzyme N6-(lipoyl)lysine. Enzyme N6-(dihydrolipoyl)lysine + NAD+ <=> Enzyme N6-(lipoyl)lysine + NADH + H+ (R07618, EC 1.8.1.4). Catalysed by dihydrolipoyl dehydrogenase: lpdA (QF118_01125), lpdA (QF118_14925), lpdA (QF118_18750).
- Propanoate <=> Propanoyl phosphate. ATP + Propanoate <=> ADP + Propanoyl phosphate (R01353, EC 2.7.2.1). Catalysed by acetate kinase: QF118_02535.
- Propenoyl-CoA => Propanoyl-CoA. Propanoyl-CoA + NADP+ <=> Propenoyl-CoA + NADPH + H+ (R00919, EC 1.3.1.-). Catalysed by acrylyl-CoA reductase (NADPH): QF118_14770.
- beta-Alanine <=> 3-Oxopropanoate. beta-Alanine + 2-Oxoglutarate <=> 3-Oxopropanoate + L-Glutamate (R00908, EC 2.6.1.19). Catalysed by 4-aminobutyrate aminotransferase / (S)-3-amino-2-methylpropionate transaminase / 5-aminovalerate transaminase: gabT (QF118_17720).
- Acetyl-CoA => Malonyl-CoA. ATP + Acetyl-CoA + HCO3- <=> ADP + Orthophosphate + Malonyl-CoA (R00742, EC 6.4.1.2). Catalysed by acetyl-CoA carboxylase, biotin carboxylase subunit: accC (QF118_18080); acetyl-CoA carboxylase carboxyl transferase subunit alpha: QF118_05610; acetyl-CoA carboxylase carboxyl transferase subunit beta: accD (QF118_01240); acetyl-CoA carboxylase biotin carboxyl carrier protein: accB (QF118_18075).
- (S)-Methylmalonate semialdehyde => Propanoyl-CoA. (S)-Methylmalonate semialdehyde + CoA + NAD+ <=> Propanoyl-CoA + CO2 + NADH + H+ (R00935, EC 1.2.1.27). Catalysed by malonate-semialdehyde dehydrogenase (acetylating) / methylmalonate-semialdehyde dehydrogenase: QF118_13905.
- Succinate <=> Succinyl-CoA. ATP + Succinate + CoA <=> ADP + Orthophosphate + Succinyl-CoA (R00405, EC 6.2.1.5). Catalysed by succinyl-CoA synthetase alpha subunit: sucD (QF118_18720); succinyl-CoA synthetase beta subunit: sucC (QF118_18715).

Modules complete in this genome
- Propanoyl-CoA metabolism, propanoyl-CoA => succinyl-CoA (M00741)
